Tyrosine metabolism in Kazachstania africana (strain ATCC 22294 / BCRC 22015 / CBS 2517 / CECT 1963 / NBRC 1671 / NRRL Y-8276)
Subsystem of Path2Models BMID000000142224, a genome-scale metabolic model of Kazachstania africana (strain ATCC 22294 / BCRC 22015 / CBS 2517 / CECT 1963 / NBRC 1671 / NRRL Y-8276). It holds 6 reactions and 8 genes.
The model assigns no subsystems; reactions are grouped by the KEGG pathway of their KEGG reaction, so a group may be only a fragment of its pathway. Arrows are two-way because the pipeline did not curate directions.

1. L-tyrosine:2-oxoglutarate aminotransferase (MNXR32524_i), EC 2.6.1.1, 2.6.1.5, 2.6.1.57, 2.6.1.9
   2-oxoglutarate + L-tyrosine zwitterion ⇌ 3-(4-hydroxyphenyl)pyruvate + L-glutamate  (intracellular)
   Genes: ARO8 [KAFR_0D01420] or AAT2 [KAFR_0D02850] or AAT1 [KAFR_0D03160] or HIS5 [KAFR_0J01580]

2. L-Tyrosine:oxygen oxidoreductase (deaminating) (MNXR14134_i), EC 1.4.3.2
   H(+) + H2O + dioxygen + L-tyrosine zwitterion ⇌ H(+) + NH4(+) + 3-(4-hydroxyphenyl)pyruvate + hydrogen peroxide  (intracellular)
   Genes: ARO8 [KAFR_0D01420] or AAT2 [KAFR_0D02850] or AAT1 [KAFR_0D03160] or HIS5 [KAFR_0J01580]

3. L-tyrosine:pyruvate aminotransferase (MNXR18726_i), EC 2.6.1.58
   pyruvate + L-tyrosine zwitterion ⇌ 3-(4-hydroxyphenyl)pyruvate + L-alanine zwitterion  (intracellular)
   Genes: ARO8 [KAFR_0D01420] or AAT2 [KAFR_0D02850] or AAT1 [KAFR_0D03160] or HIS5 [KAFR_0J01580]

4. Succinate-semialdehyde:NADP+ oxidoreductase (MNXR4910_i), EC 1.2.1.16, 1.2.1.79
   2 H(+) + succinate(2-) + NADPH ⇌ 4-oxobutanoate + H2O + NADP(+)  (intracellular)
   Genes: UGA2 [KAFR_0C00720]

5. Succinate-semialdehyde:NAD+ oxidoreductase (MNXR4909_i), EC 1.2.1.16, 1.2.1.24
   2 H(+) + NADH(2-) + succinate(2-) ⇌ 4-oxobutanoate + H2O + NAD(+)  (intracellular)
   Genes: UGA2 [KAFR_0C00720]

6. 3,4-dihydroxyphenylethyleneglycol:NAD+ oxidoreductase (MNXR111_i), EC 1.1.1.1
   3,4-dihydroxyphenylethyleneglycol + NAD(+) ⇌ H(+) + NADH(2-) + 3,4-dihydroxymandelaldehyde  (intracellular)
   Genes: ADH3 [KAFR_0A00790] or SFA1 [KAFR_0B00880] or ADH5 [KAFR_0G01420]